Organism: Mycobacterium nebraskense. Proteins placed by automatic annotation (unreviewed entries).

Sub-pathway: L-glutamate 5-semialdehyde from L-glutamate
Step 1 of 2: glutamate 5-kinase (EC 2.7.2.11). Genes: proB (AWC17_14180, A0A1X1Z0N0)
  L-glutamate + ATP = L-glutamyl 5-phosphate + ADP [RHEA:14877]
Step 2 of 2: glutamate-5-semialdehyde dehydrogenase (EC 1.2.1.41). Genes: proA (AWC17_14245, A0A0F5NI15)
  L-glutamate 5-semialdehyde + phosphate + NADP(+) = L-glutamyl 5-phosphate + NADPH + H(+) [RHEA:19541]

Sub-pathway: L-proline from L-glutamate 5-semialdehyde
Step 1 of 1: pyrroline-5-carboxylate reductase (EC 1.5.1.2). Genes: proC (AWC17_18275, A0A0F5N7N4)
  L-proline + NADP(+) = (S)-1-pyrroline-5-carboxylate + NADPH + 2 H(+) [RHEA:14109]
  L-proline + NAD(+) = (S)-1-pyrroline-5-carboxylate + NADH + 2 H(+) [RHEA:14105]

Not placed at a step:
Other members. Genes: rocD (AWC17_00270, A0A1X1Z100)

Pathway: L-proline biosynthesis (amino-acid biosynthesis) in Mycobacterium nebraskense.
